Solute transport > primary active transport > V-type ATPase complex > peripheral V1 subcomplex > subunit F
Oryza sativa Japonica Group, MapMan bin assignment (MapMan store resource 541)

Identifier: 24.1.1.2.6
Parent bin: Solute transport > primary active transport > V-type ATPase complex > peripheral V1 subcomplex

Genes assigned to this bin (2):
- LOC4335014 (V-type proton ATPase subunit F)
- LOC4331207 (V-type proton ATPase subunit F)
